Organism: Quercus suber
Source: CorkoakCyc enzyme list, placed on PMN pathways by enzyme name (computationally predicted pathway/genome database)

Steps:
1. (+)-dihydrokaempferol + NADPH + dioxygen => (+)-taxifolin + NADP+ + H2O (EC 1.14.13.21)
   enzyme: flavonoid 3'-monooxygenase, encoded by LOC111989710, LOC111993015, LOC111993016, LOC111993017, LOC112022175, LOC112009787, LOC112011773, LOC112035831, LOC111986572, LOC112039462, LOC112001481, LOC112001676
2. (+)-taxifolin + dioxygen + NADPH + H+ => (+)-dihydromyricetin + NADP+ + H2O (EC 1.14.13)
   no enzyme is linked to this step in the database
3. (+)-dihydromyricetin + 2-oxoglutarate + dioxygen => myricetin + succinate + CO2 + H2O (EC 1.14.20.6)
   no enzyme is linked to this step in the database
4. S-adenosyl-L-methionine + myricetin => H+ + laricitrin + S-adenosyl-L-homocysteine (EC 2.1.1.267)
   no enzyme is linked to this step in the database
5. S-adenosyl-L-methionine + laricitrin => syringetin + S-adenosyl-L-homocysteine + H+ (EC 2.1.1.267)
   no enzyme is linked to this step in the database

Genes (12): LOC111989710, LOC111993015, LOC111993016, LOC111993017, LOC112022175, LOC112009787, LOC112011773, LOC112035831, LOC111986572, LOC112039462, LOC112001481, LOC112001676

Pathway name: syringetin biosynthesis

Identifier: PWY-5391
Pathway class: Flavonol Biosynthesis
Linked pathways: (+)-dihydrokaempferol -> flavonol biosynthesis
Evidence in the reference record: computational

Summary (from the reference record of this pathway):
General background: The 3',5'-methylated flavonol syringetin and its precursor myricetin has been found throughout the plant kingdom (e.g. [PMID 1367884] [PMID 10856635] [PMID 14690384] [PMID 15806302] but as for many other flavonoids the glycosylated derivatives occur more frequently than their aglycons. The occurrence of laricitrin, the 3'-monomethylated derivative of myricetin and direct precursor for syringetin has been verified during metabolic profiling in plants [PMID 17002441]. That demonstrates the existence of that compound (and its glucosides) on its own, indicating that laricitrin is not merely a transient intermediate of the pathway as assumed earlier. The pharmaceutical importance for human health has been demonstrated for many flavonols (for example pinobanksin biosynthesis, kaempferol glycoside biosynthesis (Arabidopsis), rutin biosynthesis). Similar reports exist with regard to myricetin and its methylated derivatives. The therapeutic potential of these compounds are considerable, as antioxidants as well as their use as anti-inflammatory, antiartherosclerotic and antithrombotic agents that have been revealed in related animal research (reviewed by [PMID 9251891]). Moreover, myricetin was found to reduce the danger of skin cancer, indicating its usefulness as an anticarcinogen [PMID 3128399]. About the pathway: The enzymatic step(s) representing the entry towards the biosynthetic route of syringetin are catalyzed by enzymes that form the intermediate dihydromyricetin. That is the first flavonol bearing three hydroxyl groups on the flavonoid B-ring. Dihydromyricetin is the branch point flavonol that is central to both the formation of syringetin and the biosynthesis of corresponding anthocyanins such as delphinidin (see anthocyanin biosynthesis (delphinidin 3-O-glucoside)) and derivatives thereof (e.g. petunidin, hirsutin, ternatin). The enzymes catalyzing the formation of dihydromyrecetin are cytochrome P450 dependent monooxygenases that either introduce two hydroxyl groups to dihydrokaempferol (flavonoid 3',5'-hydroxylases)(e.g. [PMID 10476065]) or form that compound using the successive interconnection of flavonoid 3'-hydroxylase (e.g. [PMID 10504566]) and flavonoid 3',5'-hydroxylase (e.g. [PMID 10567704]) via dihydroquercetin. The 2-oxoglutarate dependent flavonol synthase catalyzing the formation of flavonols from dihydroflavonols (EC 1.14.11.23) have been found in several plants [PMID 16556978] [PMID 12620339] [PMID 12782296] however the specific conversion of dihyromyricetin to myricetin remains to be corroborated. The final step in the pathway, the 3'- and 5'-O-methylation forming laricitrin and syringetin, respectively is carried out by a unique O-methyltransferase (CrOMT2) that catalyzes two consecutive methylation steps on the same substrate. It was demonstrated that dihydromyricetin was also a suitable substrate for this enzyme. The methylation pattern corresponds to the glycosides and anthocyanins found in Catharanthus roseus which supports the involvement of CrOMT2 in their biosynthesis [PMID 12482447].
